Propanoate metabolism - Geoalkalibacter halelectricus
KEGG pathway ghc00640
Organism: Geoalkalibacter halelectricus (Prokaryotes > Bacteria > Thermodesulfobacteriota > Geoalkalibacter)
Projected from a reference pathway through KEGG orthologs, so not all of it need apply to this organism.
Class: Metabolism > Carbohydrate metabolism

Propanoyl-CoA metabolism, propanoyl-CoA => succinyl-CoA (module M00741, partly present):
1. Propanoyl-CoA => (S)-Methylmalonyl-CoA. Reaction R01859. No gene is listed for this step.
2. (S)-Methylmalonyl-CoA <=> (R)-Methylmalonyl-CoA. (R)-Methylmalonyl-CoA <=> (S)-Methylmalonyl-CoA (R02765, EC 5.1.99.1). Catalysed by methylmalonyl-CoA/ethylmalonyl-CoA epimerase: mce (L9S41_02765).
3. (R)-Methylmalonyl-CoA <=> Succinyl-CoA (R00833, EC 5.4.99.2). Catalysed by methylmalonyl-CoA mutase, N-terminal domain: L9S41_15920; methylmalonyl-CoA mutase, C-terminal domain: L9S41_16350.

Further reactions:
* Propanoyl-CoA <=> Propenoyl-CoA. Electron-transferring flavoprotein + Propanoyl-CoA <=> Reduced electron-transferring flavoprotein + Propenoyl-CoA (R04432, EC 1.3.8.1). Catalysed by butyryl-CoA dehydrogenase: L9S41_17440, L9S41_17445.
* Propenoyl-CoA <=> 3-Hydroxypropionyl-CoA. 3-Hydroxypropionyl-CoA <=> Propenoyl-CoA + H2O (R03045, EC 4.2.1.17). Catalysed by 3-hydroxyacyl-CoA dehydrogenase / enoyl-CoA hydratase / 3-hydroxybutyryl-CoA epimerase: L9S41_05780.
* (Z)-But-2-ene-1,2,3-tricarboxylate <=> (2S,3R)-3-Hydroxybutane-1,2,3-tricarboxylate. (2S,3R)-3-Hydroxybutane-1,2,3-tricarboxylate <=> (Z)-But-2-ene-1,2,3-tricarboxylate + H2O (R04425, EC 4.2.1.99). Catalysed by aconitate hydratase 2 / 2-methylisocitrate dehydratase: L9S41_15750.
* Propanoyl phosphate <=> Propanoyl-CoA. Propanoyl-CoA + Orthophosphate <=> Propanoyl phosphate + CoA (R00921, EC 2.3.1.8). Catalysed by phosphate acetyltransferase: pta (L9S41_11235).
* Enzyme N6-(dihydrolipoyl)lysine => Enzyme N6-(lipoyl)lysine. Enzyme N6-(dihydrolipoyl)lysine + NAD+ <=> Enzyme N6-(lipoyl)lysine + NADH + H+ (R07618, EC 1.8.1.4). Catalysed by dihydrolipoyl dehydrogenase: L9S41_03600, lpdA (L9S41_15230).
* Propanoate <=> Propanoyl phosphate. ATP + Propanoate <=> ADP + Propanoyl phosphate (R01353, EC 2.7.2.1). Catalysed by acetate kinase: L9S41_11240.
* Propenoyl-CoA => Propanoyl-CoA. Propanoyl-CoA + NADP+ <=> Propenoyl-CoA + NADPH + H+ (R00919, EC 1.3.1.-). Catalysed by acrylyl-CoA reductase (NADPH): L9S41_06835.
* Acetyl-CoA => Malonyl-CoA. ATP + Acetyl-CoA + HCO3- <=> ADP + Orthophosphate + Malonyl-CoA (R00742, EC 6.4.1.2). Catalysed by acetyl-CoA carboxylase, biotin carboxylase subunit: accC (L9S41_07850); acetyl-CoA carboxylase carboxyl transferase subunit alpha: accA (L9S41_10465); acetyl-CoA carboxylase carboxyl transferase subunit beta: accD (L9S41_15130); acetyl-CoA carboxylase biotin carboxyl carrier protein: accB (L9S41_07845).
* Malonyl-CoA => Acetyl-CoA. Malonyl-CoA <=> Acetyl-CoA + CO2 (R00233, EC 4.1.1.9). Catalysed by malonyl-CoA decarboxylase: L9S41_09400.
* Succinate <=> Succinyl-CoA. ATP + Succinate + CoA <=> ADP + Orthophosphate + Succinyl-CoA (R00405, EC 6.2.1.5). Catalysed by succinyl-CoA synthetase alpha subunit: sucD (L9S41_09280); succinyl-CoA synthetase beta subunit: sucC (L9S41_09275).

Compounds on the reference map, across all species:
Acetyl-CoA; Oxaloacetate; Succinate; Thiamin diphosphate; Malonyl-CoA; Succinyl-CoA; beta-Alanine; Propanoyl-CoA; 2-Oxobutanoate; Glycerone phosphate; Propanoate; (S)-Lactate; 3-Oxopropanoate; (S)-Lactaldehyde; Propanal; Acrylic acid; Methylglyoxal; Propane-1,2-diol; (S)-Methylmalonyl-CoA; Propynoate; Lactoyl-CoA; Propenoyl-CoA; 3-Hydroxypropanoate; (R)-Methylmalonyl-CoA; Methylmalonate; 2-Methylcitrate; beta-Alanyl-CoA; Propanoyl phosphate; (Z)-But-2-ene-1,2,3-tricarboxylate; (2S,3R)-3-Hydroxybutane-1,2,3-tricarboxylate; Hydroxyacetone; 3-Hydroxypropionyl-CoA; Propane-1-ol; Propionyladenylate; 2-Hydroxybutanoic acid; 3-Oxopropionyl-CoA; (S)-Methylmalonate semialdehyde; Enzyme N6-(lipoyl)lysine; Enzyme N6-(dihydrolipoyl)lysine; 2-(alpha-Hydroxypropyl)thiamine diphosphate; Enzyme N6-(S-propyldihydrolipoyl)lysine; 2-Methyl-trans-aconitate

Related pathways:
* Glycolysis / Gluconeogenesis; Citrate cycle (TCA cycle); Glycine, serine and threonine metabolism; Cysteine and methionine metabolism; Valine, leucine and isoleucine degradation; beta-Alanine metabolism; Pyruvate metabolism; C5-Branched dibasic acid metabolism; Pantothenate and CoA biosynthesis
